# AALP_AA5G057000 targets

Organism: Arabis alpina
Source: PlantRegMap
Method: promoter motif matches that lie in conserved elements or pass the FunTFBS conservation filter

Targets with a functional binding site (FunTFBS) (47):
AALP_AA4G120800, AALP_AA7G205800, AALP_AA2G013700, AALP_AA3G189800, AALP_AA6G105200, AALP_AA8G265500, AALP_AA8G096300, AALP_AA5G196300, AALP_AA2G100700, AALP_AA6G253600, AALP_AA4G069800, AALP_AA7G246200, AALP_AA6G339300, AALP_AA8G482200, AALP_AA7G072700, AALP_AA8G280800, AALP_AA8G011100, AALP_AA4G044700, AALP_AA3G208200, AALP_AA6G357900, AALP_AAs41122U000200, AALP_AA4G088500, AALP_AA5G140700, AALP_AA4G220300, AALP_AA6G265900,
AALP_AA8G433300, AALP_AA4G195400, AALP_AA8G425800, AALP_AA8G059300, AALP_AA7G240200, AALP_AA5G261200, AALP_AA7G136500, AALP_AA3G027900, AALP_AA4G148800, AALP_AA5G001400, AALP_AA5G140800, AALP_AA7G165900, AALP_AA5G009800, AALP_AA7G276900, AALP_AA3G091200, AALP_AA1G313600, AALP_AA2G193600, AALP_AA5G133700, AALP_AA6G278100, AALP_AAs67984U000300, AALP_AA3G141400, AALP_AA3G181700

Targets with a motif in a conserved element (307):
AALP_AA1G036800, AALP_AA1G039800, AALP_AA1G041900, AALP_AA1G056100, AALP_AA1G057000, AALP_AA1G062000, AALP_AA1G066500, AALP_AA1G073600, AALP_AA1G084200, AALP_AA1G088900, AALP_AA1G102300, AALP_AA1G113800, AALP_AA1G120500, AALP_AA1G128200, AALP_AA1G132100, AALP_AA1G142000, AALP_AA1G153900, AALP_AA1G174400, AALP_AA1G188400, AALP_AA1G203200, AALP_AA1G214700, AALP_AA1G232300, AALP_AA1G248800, AALP_AA1G256900, AALP_AA1G258100,
AALP_AA1G258200, AALP_AA1G258400, AALP_AA1G258500, AALP_AA1G263600, AALP_AA1G273000, AALP_AA1G273100, AALP_AA1G286200, AALP_AA1G286300, AALP_AA1G287100, AALP_AA1G288600, AALP_AA1G296000, AALP_AA1G299100, AALP_AA1G301500, AALP_AA1G303300, AALP_AA1G304100, AALP_AA1G305500, AALP_AA1G327400, AALP_AA1G340900, AALP_AA2G017800, AALP_AA2G038400, AALP_AA2G058300, AALP_AA2G062200, AALP_AA2G071300, AALP_AA2G076700, AALP_AA2G086400,
AALP_AA2G088300, AALP_AA2G109400, AALP_AA2G116300, AALP_AA2G126900, AALP_AA2G153600, AALP_AA2G154100, AALP_AA2G161000, AALP_AA2G162000, AALP_AA2G182300, AALP_AA2G195300, AALP_AA2G195800, AALP_AA2G198100, AALP_AA2G225700, AALP_AA2G237200, AALP_AA2G240100, AALP_AA2G241900, AALP_AA2G249200, AALP_AA2G254500, AALP_AA3G004700, AALP_AA3G007200, AALP_AA3G013800, AALP_AA3G016900, AALP_AA3G017800, AALP_AA3G017900, AALP_AA3G026100,
AALP_AA3G029300, AALP_AA3G054600, AALP_AA3G058900, AALP_AA3G067100, AALP_AA3G068400, AALP_AA3G071000, AALP_AA3G077700, AALP_AA3G089900, AALP_AA3G092800, AALP_AA3G102800, AALP_AA3G121000, AALP_AA3G124300, AALP_AA3G138300, AALP_AA3G162300, AALP_AA3G173300, AALP_AA3G180000, AALP_AA3G185300, AALP_AA3G188400, AALP_AA3G211600, AALP_AA3G218900, AALP_AA3G230600, AALP_AA3G233900, AALP_AA3G252900, AALP_AA3G272300, AALP_AA3G292100,
AALP_AA3G307900, AALP_AA3G315700, AALP_AA3G320900, AALP_AA3G326400, AALP_AA3G360500, AALP_AA4G002500, AALP_AA4G010000, AALP_AA4G017100, AALP_AA4G025000, AALP_AA4G035000, AALP_AA4G042100, AALP_AA4G048100, AALP_AA4G054300, AALP_AA4G066600, AALP_AA4G080700, AALP_AA4G083200, AALP_AA4G087000, AALP_AA4G094600, AALP_AA4G095800, AALP_AA4G098500, AALP_AA4G098600, AALP_AA4G101700, AALP_AA4G120400, AALP_AA4G120500, AALP_AA4G130900,
AALP_AA4G135300, AALP_AA4G135800, AALP_AA4G136400, AALP_AA4G137700, AALP_AA4G139900, AALP_AA4G141400, AALP_AA4G143900, AALP_AA4G144000, AALP_AA4G157600, AALP_AA4G163800, AALP_AA4G164000, AALP_AA4G167000, AALP_AA4G168300, AALP_AA4G182700, AALP_AA4G193700, AALP_AA4G206800, AALP_AA4G215000, AALP_AA4G220600, AALP_AA4G229300, AALP_AA4G232800, AALP_AA4G249700, AALP_AA4G251500, AALP_AA4G258600, AALP_AA4G269800, AALP_AA5G004200,
AALP_AA5G019300, AALP_AA5G023700, AALP_AA5G024800, AALP_AA5G036000, AALP_AA5G047600, AALP_AA5G056900, AALP_AA5G071100, AALP_AA5G075400, AALP_AA5G088900, AALP_AA5G101600, AALP_AA5G109500, AALP_AA5G109600, AALP_AA5G131100, AALP_AA5G133300, AALP_AA5G145900, AALP_AA5G154500, AALP_AA5G163500, AALP_AA5G163700, AALP_AA5G189500, AALP_AA5G191200, AALP_AA5G242100, AALP_AA5G247200, AALP_AA5G255300, AALP_AA5G257800, AALP_AA5G265000,
AALP_AA5G270100, AALP_AA5G273400, AALP_AA5G286700, AALP_AA5G291400, AALP_AA6G038700, AALP_AA6G054000, AALP_AA6G072800, AALP_AA6G074000, AALP_AA6G096600, AALP_AA6G098700, AALP_AA6G121100, AALP_AA6G130300, AALP_AA6G136600, AALP_AA6G139000, AALP_AA6G140800, AALP_AA6G147100, AALP_AA6G148800, AALP_AA6G159100, AALP_AA6G192300, AALP_AA6G199300, AALP_AA6G203700, AALP_AA6G206100, AALP_AA6G208100, AALP_AA6G227000, AALP_AA6G228200,
AALP_AA6G235200, AALP_AA6G251500, AALP_AA6G260900, AALP_AA6G264900, AALP_AA6G265000, AALP_AA6G269700, AALP_AA6G284400, AALP_AA6G307400, AALP_AA6G307900, AALP_AA6G322400, AALP_AA6G326700, AALP_AA6G328000, AALP_AA6G352600, AALP_AA6G353200, AALP_AA7G020300, AALP_AA7G027000, AALP_AA7G036400, AALP_AA7G095700, AALP_AA7G101100, AALP_AA7G115500, AALP_AA7G127500, AALP_AA7G166600, AALP_AA7G167600, AALP_AA7G201500, AALP_AA7G225400,
AALP_AA7G235100, AALP_AA7G235900, AALP_AA7G240400, AALP_AA7G243100, AALP_AA7G248800, AALP_AA7G250600, AALP_AA7G253400, AALP_AA7G259200, AALP_AA7G264600, AALP_AA7G268200, AALP_AA7G279700, AALP_AA8G004800, AALP_AA8G012500, AALP_AA8G045500, AALP_AA8G045600, AALP_AA8G058800, AALP_AA8G068800, AALP_AA8G088900, AALP_AA8G091500, AALP_AA8G097700, AALP_AA8G101600, AALP_AA8G103600, AALP_AA8G103700, AALP_AA8G104600, AALP_AA8G104700,
AALP_AA8G116600, AALP_AA8G121300, AALP_AA8G133300, AALP_AA8G143900, AALP_AA8G161100, AALP_AA8G163100, AALP_AA8G166800, AALP_AA8G182300, AALP_AA8G203300, AALP_AA8G214300, AALP_AA8G223800, AALP_AA8G238700, AALP_AA8G240100, AALP_AA8G244900, AALP_AA8G269600, AALP_AA8G275400, AALP_AA8G309000, AALP_AA8G328100, AALP_AA8G337200, AALP_AA8G344700, AALP_AA8G346900, AALP_AA8G356600, AALP_AA8G367800, AALP_AA8G371100, AALP_AA8G372100,
AALP_AA8G372200, AALP_AA8G372800, AALP_AA8G376000, AALP_AA8G387300, AALP_AA8G389100, AALP_AA8G399100, AALP_AA8G423300, AALP_AA8G444000, AALP_AA8G445100, AALP_AA8G445700, AALP_AA8G463700, AALP_AA8G471400, AALP_AA8G486200, AALP_AA8G486500, AALP_AA8G501100, AALP_AAs39041U000200, AALP_AAs42393U000600, AALP_AAs48252U000900, AALP_AAs48252U001000, AALP_AAs59400U000200, AALP_AAs59400U000300, AALP_AAs61025U000300, AALP_AAs62100U000100, AALP_AAs62663U000100, AALP_AAs62663U000200,
AALP_AAs66610U000200, AALP_AAs67432U000300, AALP_AAs67735U000100, AALP_AAs71535U000100, AALP_AAs73216U000100, LIP1P, MLO
